MapMan bin: Coenzyme metabolism > iron-sulfur cluster assembly machinery > mitochondrial ISC system > transfer phase > chaperone (HSCA)
Species: Triticum turgidum
Database: MapMan bin assignment (PLAZA 5.0)
Identifier: 7.11.2.2.5
Parent bin: Coenzyme metabolism > iron-sulfur cluster assembly machinery > mitochondrial ISC system > transfer phase

Genes assigned to this bin (6):
TRITD5Av1G160450, TRITD5Bv1G152350, TRITD3Av1G191970, TRITD4Bv1G207630, TRITD1Av1G180370, TRITD3Bv1G174600
